Lateral root development

Organism: Asparagus officinalis
Source: Plant Reactome R-AOF-9030693; GO: lateral root development (GO:0048527)

Inferred computationally, by protein orthology, from the curated rice pathway; names of forms and residue numbers follow that pathway's proteins.

Parent pathway: Root structure development
Child pathways:
- Lateral root initiation

Participating genes (sub-pathways included) (1): LOC109850857